Pathway: Biotin metabolism - Thiomicrospira cyclica
KEGG pathway tcy00780
Organism: Thiomicrospira cyclica (Prokaryotes > Bacteria > other Gammaproteobacteria > Thiomicrospira)
Projected from a reference pathway through KEGG orthologs, so not all of it need apply to this organism.
Class: Metabolism > Metabolism of cofactors and vitamins

[Pimeloyl-ACP biosynthesis, BioC-BioH pathway, malonyl-ACP => pimeloyl-ACP (module M00572, complete in this genome)]
Step 1: Malonyl-[acyl-carrier protein] => Malonyl-[acp] methyl ester. S-Adenosyl-L-methionine + Malonyl-[acyl-carrier protein] <=> S-Adenosyl-L-homocysteine + Malonyl-[acp] methyl ester (R09543, EC 2.1.1.197). Catalysed by malonyl-CoA O-methyltransferase: Thicy_1567.
Step 2: Malonyl-[acp] methyl ester => 3-Ketoglutaryl-[acp] methyl ester. Malonyl-[acp] methyl ester + Malonyl-[acyl-carrier protein] <=> 3-Ketoglutaryl-[acp] methyl ester + CO2 + Acyl-carrier protein (R10115, EC 2.3.1.179, 2.3.1.41). Catalysed by 3-oxoacyl-[acyl-carrier-protein] synthase I: Thicy_0266; 3-oxoacyl-[acyl-carrier-protein] synthase II: Thicy_1141.
Step 3: 3-Ketoglutaryl-[acp] methyl ester => 3-Hydroxyglutaryl-[acp] methyl ester. 3-Ketoglutaryl-[acp] methyl ester + NADPH + H+ <=> 3-Hydroxyglutaryl-[acp] methyl ester + NADP+ (R10116, EC 1.1.1.100). Catalysed by 3-oxoacyl-[acyl-carrier protein] reductase: Thicy_1143.
Step 4: 3-Hydroxyglutaryl-[acp] methyl ester => Enoylglutaryl-[acp] methyl ester. 3-Hydroxyglutaryl-[acp] methyl ester <=> Enoylglutaryl-[acp] methyl ester + H2O (R10117, EC 4.2.1.59). Catalysed by 3-hydroxyacyl-[acyl-carrier-protein] dehydratase: Thicy_0961.
Step 5: Enoylglutaryl-[acp] methyl ester => Glutaryl-[acp] methyl ester. Enoylglutaryl-[acp] methyl ester + NADPH + H+ <=> Glutaryl-[acp] methyl ester + NADP+ (R10118, EC 1.3.1.10). Catalysed by enoyl-[acyl-carrier protein] reductase I: Thicy_0857.
Step 6: Glutaryl-[acp] methyl ester => 3-Ketopimeloyl-[acp] methyl ester. Glutaryl-[acp] methyl ester + Malonyl-[acyl-carrier protein] <=> 3-Ketopimeloyl-[acp] methyl ester + CO2 + Acyl-carrier protein (R10119, EC 2.3.1.179, 2.3.1.41). Catalysed by 3-oxoacyl-[acyl-carrier-protein] synthase I: Thicy_0266; 3-oxoacyl-[acyl-carrier-protein] synthase II: Thicy_1141.
Step 7: 3-Ketopimeloyl-[acp] methyl ester => 3-Hydroxypimeloyl-[acp] methyl ester. 3-Ketopimeloyl-[acp] methyl ester + NADPH + H+ <=> 3-Hydroxypimeloyl-[acp] methyl ester + NADP+ (R10120, EC 1.1.1.100). Catalysed by 3-oxoacyl-[acyl-carrier protein] reductase: Thicy_1143.
Step 8: 3-Hydroxypimeloyl-[acp] methyl ester => Enoylpimeloyl-[acp] methyl ester. 3-Hydroxypimeloyl-[acp] methyl ester <=> Enoylpimeloyl-[acp] methyl ester + H2O (R10121, EC 4.2.1.59). Catalysed by 3-hydroxyacyl-[acyl-carrier-protein] dehydratase: Thicy_0961.
Step 9: Enoylpimeloyl-[acp] methyl ester => Pimeloyl-[acyl-carrier protein] methyl ester. Enoylpimeloyl-[acp] methyl ester + NADPH + H+ <=> Pimeloyl-[acyl-carrier protein] methyl ester + NADP+ (R10122, EC 1.3.1.10). Catalysed by enoyl-[acyl-carrier protein] reductase I: Thicy_0857.
Step 10: Pimeloyl-[acyl-carrier protein] methyl ester => Pimeloyl-[acyl-carrier protein]. Pimeloyl-[acyl-carrier protein] methyl ester + H2O <=> Pimeloyl-[acyl-carrier protein] + Methanol (R09725, EC 3.1.1.85). Catalysed by pimeloyl-[acyl-carrier protein] methyl ester esterase: Thicy_1568.

[Biotin biosynthesis, pimeloyl-ACP/CoA => biotin (module M00123, complete in this genome)]
Step 1: Pimeloyl-[acyl-carrier protein] => 8-Amino-7-oxononanoate. Pimeloyl-[acyl-carrier protein] + L-Alanine <=> 8-Amino-7-oxononanoate + Acyl-carrier protein + CO2 (R10124, EC 2.3.1.47). Catalysed by 8-amino-7-oxononanoate synthase: Thicy_1571.
Step 2: New starting compound: Pimeloyl-CoA => 8-Amino-7-oxononanoate. Pimeloyl-CoA + L-Alanine <=> 8-Amino-7-oxononanoate + CoA + CO2 (R03210, EC 2.3.1.47). Catalysed by 8-amino-7-oxononanoate synthase: Thicy_1571.
Step 3: 8-Amino-7-oxononanoate => 7,8-Diaminononanoate. S-Adenosyl-L-methionine + 8-Amino-7-oxononanoate <=> S-Adenosyl-4-methylthio-2-oxobutanoate + 7,8-Diaminononanoate (R03231, EC 2.6.1.62). Catalysed by adenosylmethionine---8-amino-7-oxononanoate aminotransferase: Thicy_0107.
Step 4: 7,8-Diaminononanoate => Dethiobiotin. ATP + 7,8-Diaminononanoate + CO2 <=> ADP + Orthophosphate + Dethiobiotin (R03182, EC 6.3.3.3). Catalysed by dethiobiotin synthetase: Thicy_0095.
Step 5: Dethiobiotin => Biotin. Dethiobiotin + Sulfur donor + 2 S-Adenosyl-L-methionine + 2 e- + 2 H+ <=> Biotin + 2 L-Methionine + 2 5'-Deoxyadenosine (R01078, EC 2.8.1.6). Catalysed by biotin synthase: Thicy_1572.

[Further reactions]
* 8-Amino-7-(carboxyamino)nonanoate => Dethiobiotin. 8-Amino-7-(carboxyamino)nonanoate + ATP <=> Dethiobiotin + ADP + Orthophosphate (R12934, EC 6.3.3.3). Catalysed by dethiobiotin synthetase: Thicy_0095.
* Biotin => Biotinyl-5'-AMP. ATP + Biotin <=> Diphosphate + Biotinyl-5'-AMP (R01074, EC 6.3.4.15). Catalysed by BirA family transcriptional regulator, biotin operon repressor / biotin---[acetyl-CoA-carboxylase] ligase: Thicy_0263.
* Biotinyl-5'-AMP => Holo-[carboxylase]. Biotinyl-5'-AMP + Apo-[carboxylase] <=> AMP + Holo-[carboxylase] (R05145, EC 6.3.4.15). Catalysed by BirA family transcriptional regulator, biotin operon repressor / biotin---[acetyl-CoA-carboxylase] ligase: Thicy_0263.

[Modules complete in this genome]
* Biotin biosynthesis, pimeloyl-ACP/CoA => biotin (M00123)
* Pimeloyl-ACP biosynthesis, BioC-BioH pathway, malonyl-ACP => pimeloyl-ACP (M00572)
